One subsystem of EMBL GEMs Leptotrichia trevisanii DSM 22070, a genome-scale metabolic model of Leptotrichia trevisanii DSM 22070: 9 reactions.
The model file names no subsystems; reactions are grouped by the subsystem or pathway that their identifiers have in BiGG, VMH, KEGG or MetaCyc, so a group may be only a fragment of its pathway.

1. FASm220
   3 H+ + (S)-Methylmalonyl-CoA + 2 Nicotinamide adenine dinucleotide phosphate - reduced + Arachidic acid → CO2 + Coenzyme A + H2O + 2 Nicotinamide adenine dinucleotide phosphate + Methyl behenic acid  (cytosol)

2. FASm240
   3 H+ + (S)-Methylmalonyl-CoA + 2 Nicotinamide adenine dinucleotide phosphate - reduced + Methyl behenic acid → CO2 + Coenzyme A + H2O + 2 Nicotinamide adenine dinucleotide phosphate + Dimethyl lignoceric acid  (cytosol)

3. FASm260
   3 H+ + (S)-Methylmalonyl-CoA + 2 Nicotinamide adenine dinucleotide phosphate - reduced + Dimethyl lignoceric acid → CO2 + Coenzyme A + H2O + 2 Nicotinamide adenine dinucleotide phosphate + Tri-methyl hexacosanoate  (cytosol)

4. FASm280
   3 H+ + (S)-Methylmalonyl-CoA + 2 Nicotinamide adenine dinucleotide phosphate - reduced + Tri-methyl hexacosanoate → CO2 + Coenzyme A + H2O + 2 Nicotinamide adenine dinucleotide phosphate + Tetra-methyl octacosanoate  (cytosol)

5. PDIMAS
   2 H+ + 2 Tetra-methyl octacosanoate + Phthiocerol A → 2 H2O + Phthiocerol dimycocerosate A (Mtb)  (cytosol)

6. PREPTHS
   14 H+ + 2 Malonyl-CoA + 2 (S)-Methylmalonyl-CoA + 10 Nicotinamide adenine dinucleotide phosphate - reduced + Eicosanoyl-ACP (n-C20:0) → 2 CO2 + 4 Coenzyme A + 5 H2O + 10 Nicotinamide adenine dinucleotide phosphate + Phthiocerol precursor bound ACP  (cytosol)

7. PREPHACPH
   H2O + Phthiocerol precursor bound ACP → Acyl carrier protein + H+ + Phthiocerol precursor  (cytosol)

8. PHTHDLS
   H+ + Phthiocerol precursor → CO2 + Phthiodolone  (cytosol)

9. PHTHS
   S-Adenosyl-L-methionine + Nicotinamide adenine dinucleotide phosphate - reduced + Phthiodolone → S-Adenosyl-L-homocysteine + Nicotinamide adenine dinucleotide phosphate + Phthiocerol A  (cytosol)

Subsystem: Membrane Metabolism